Glutathione metabolism - Cruoricaptor ignavus
KEGG pathway civ00480
Organism: Cruoricaptor ignavus (Prokaryotes > Bacteria > Bacteroidota > Cruoricaptor)
Projected from a reference pathway through KEGG orthologs, so not all of it need apply to this organism.
Only part of this genome's gene assignments is listed here.
Class: Metabolism > Metabolism of other amino acids

## Reactions
L-Glutamate => gamma-L-Glutamyl-L-cysteine. ATP + L-Glutamate + L-Cysteine <=> ADP + Orthophosphate + gamma-L-Glutamyl-L-cysteine (R00894, EC 6.3.2.2). Catalysed by glutamate---cysteine ligase / carboxylate-amine ligase: IMZ16_00235.
Glutathione => Glutathione disulfide. Hydrogen peroxide + 2 Glutathione <=> Glutathione disulfide + 2 H2O (R00274, EC 1.11.1.9). Catalysed by glutathione peroxidase: IMZ16_10105.
Glutathione => Cys-Gly + L-Glutamate. Glutathione + H2O <=> Cys-Gly + L-Glutamate (R00494, EC 3.4.19.13). Catalysed by gamma-glutamyltranspeptidase / glutathione hydrolase: ggt (IMZ16_00410).
Cys-Gly => Glycine + L-Cysteine. Cys-Gly + H2O <=> L-Cysteine + Glycine (R00899, EC 3.4.11.1, 3.4.11.2). Catalysed by leucyl aminopeptidase: IMZ16_00255; aminopeptidase N: IMZ16_09965.
Glutathione + L-Amino acid => (5-L-Glutamyl)-L-amino acid + Cys-Gly. Glutathione + L-Amino acid <=> Cys-Gly + (5-L-Glutamyl)-L-amino acid (R01262, EC 2.3.2.2). Catalysed by gamma-glutamyltranspeptidase / glutathione hydrolase: ggt.
R-S-Glutathione => R-S-Cysteinylglycine + L-Glutamate. R-S-Glutathione + H2O <=> R-S-Cysteinylglycine + L-Glutamate (R03916, EC 2.3.2.2). Catalysed by gamma-glutamyltranspeptidase / glutathione hydrolase: ggt.
R-S-Cysteinylglycine => S-Substituted L-cysteine + Glycine. R-S-Cysteinylglycine + H2O <=> S-Substituted L-cysteine + Glycine (R04951, EC 3.4.11.1, 3.4.11.2). Catalysed by leucyl aminopeptidase: IMZ16_00255; aminopeptidase N: IMZ16_09965.
NADP+ => NADPH. Isocitrate + NADP+ <=> 2-Oxoglutarate + CO2 + NADPH + H+ (R00267, EC 1.1.1.42). Catalysed by isocitrate dehydrogenase: IMZ16_01460.
